Organism: Ostreococcus lucimarinus
Source: MapMan bin assignment (Mercator4 X4, Ensembl Plants 39)

Genes assigned to this bin (1):
- OSTLU_50892 (hypothetical protein)

MapMan bin: Protein biosynthesis > translation initiation > pre-initiation complex (PIC) > eIF3 mRNA-to-PIC binding complex > eIF3l component
Identifier: 17.3.1.6.12
Parent bin: Protein biosynthesis > translation initiation > pre-initiation complex (PIC) > eIF3 mRNA-to-PIC binding complex
